Arginine biosynthesis - Streptococcus lutetiensis
KEGG pathway slu00220
Organism: Streptococcus lutetiensis (Prokaryotes > Bacteria > Bacilli > Streptococcus)
Derived from the reference map by orthology, which does not show that the pathway is active here.
Class: Metabolism > Amino acid metabolism

## Ornithine biosynthesis, glutamate => ornithine (module M00028, complete in this genome)
1. L-Glutamate => N-Acetyl-L-glutamate. Acetyl-CoA + L-Glutamate <=> CoA + N-Acetyl-L-glutamate (R00259, EC 2.3.1.1). Catalysed by glutamate N-acetyltransferase / amino-acid N-acetyltransferase: KE3_0640.
2. N-Acetyl-L-glutamate => N-Acetyl-L-glutamate 5-phosphate. ATP + N-Acetyl-L-glutamate <=> ADP + N-Acetyl-L-glutamate 5-phosphate (R02649, EC 2.7.2.8). Catalysed by acetylglutamate kinase: KE3_0641.
3. N-Acetyl-L-glutamate 5-phosphate => N-Acetyl-L-glutamate 5-semialdehyde. N-Acetyl-L-glutamate 5-semialdehyde + Orthophosphate + NADP+ <=> N-Acetyl-L-glutamate 5-phosphate + NADPH + H+ (R03443, EC 1.2.1.38). Catalysed by N-acetyl-gamma-glutamyl-phosphate reductase: KE3_0639.
4. N-Acetyl-L-glutamate 5-semialdehyde => N-Acetylornithine. N-Acetylornithine + 2-Oxoglutarate <=> N-Acetyl-L-glutamate 5-semialdehyde + L-Glutamate (R02283, EC 2.6.1.11). Catalysed by acetylornithine/N-succinyldiaminopimelate aminotransferase: KE3_0642.
5. N-Acetylornithine <=> L-Ornithine. N-Acetylornithine + L-Glutamate <=> L-Ornithine + N-Acetyl-L-glutamate (R02282, EC 2.3.1.35). Catalysed by glutamate N-acetyltransferase / amino-acid N-acetyltransferase: KE3_0640.

## Arginine biosynthesis, ornithine => arginine (module M00844, complete in this genome)
1. Carbamoyl phosphate + L-Ornithine => L-Citrulline. Carbamoyl phosphate + L-Ornithine <=> Orthophosphate + L-Citrulline (R01398, EC 2.1.3.3). Catalysed by ornithine carbamoyltransferase: KE3_0575.
2. L-Citrulline + L-Aspartate => N-(L-Arginino)succinate. ATP + L-Citrulline + L-Aspartate <=> AMP + Diphosphate + N-(L-Arginino)succinate (R01954, EC 6.3.4.5). Catalysed by argininosuccinate synthase: KE3_1886.
3. N-(L-Arginino)succinate => L-Arginine + Fumarate. N-(L-Arginino)succinate <=> Fumarate + L-Arginine (R01086, EC 4.3.2.1). Catalysed by argininosuccinate lyase: KE3_1885.

## Ornithine-ammonia cycle (module M00978, partly present)
1. Ammonia => L-Glutamine. ATP + L-Glutamate + Ammonia <=> ADP + Orthophosphate + L-Glutamine (R00253, EC 6.3.1.2). Catalysed by glutamine synthetase: KE3_1820.
2. L-Glutamine => Carbamoyl phosphate. 2 ATP + L-Glutamine + HCO3- + H2O <=> 2 ADP + Orthophosphate + L-Glutamate + Carbamoyl phosphate (R00575, EC 6.3.5.5). Catalysed by carbamoyl-phosphate synthase large subunit: KE3_1215; carbamoyl-phosphate synthase small subunit: KE3_1216.
3. Carbamoyl phosphate => L-Citrulline. Reaction R01398 (KE3_0575), as in step 1 of module M00844.
4. L-Citrulline => N-(L-Arginino)succinate. Reaction R01954 (KE3_1886), as in step 2 of module M00844.
5. N-(L-Arginino)succinate => L-Arginine. Reaction R01086 (KE3_1885), as in step 3 of module M00844.
6. L-Arginine => CO2 + Ammonia. Reaction R13308. No gene is listed for this step.

## Further reactions
* L-Glutamate <=> Ammonia. L-Glutamate + NADP+ + H2O <=> 2-Oxoglutarate + Ammonia + NADPH + H+ (R00248, EC 1.4.1.4). Catalysed by glutamate dehydrogenase (NADP+): KE3_1179.
* L-Glutamine => Ammonia. L-Glutamine + H2O <=> L-Glutamate + Ammonia (R00256, EC 6.3.5.5). Catalysed by carbamoyl-phosphate synthase large subunit: KE3_1215; carbamoyl-phosphate synthase small subunit: KE3_1216.
* 2-Oxoglutarate => L-Glutamate. L-Alanine + 2-Oxoglutarate <=> Pyruvate + L-Glutamate (R00258, EC 2.6.1.2). Catalysed by alanine-synthesizing transaminase: KE3_1730.

## Compounds on the reference map, across all species
CO2; Ammonia; L-Glutamate; 2-Oxoglutarate; L-Aspartate; L-Arginine; L-Glutamine; L-Ornithine; Urea; Fumarate; Carbamoyl phosphate; HCO3-; L-Citrulline; N-Acetylornithine; N-Acetyl-L-glutamate; Urea-1-carboxylate; N-Acetyl-L-glutamate 5-semialdehyde; N-(L-Arginino)succinate; N-Acetyl-L-glutamate 5-phosphate; N-Acetyl-L-citrulline; LysW-L-glutamate; LysW-L-glutamyl 5-phosphate; LysW-L-glutamate 5-semialdehyde; LysW-L-ornithine

## Modules complete in this genome
* Ornithine biosynthesis, glutamate => ornithine (M00028)
* Arginine biosynthesis, ornithine => arginine (M00844)

## Related pathways
* Citrate cycle (TCA cycle); Pyrimidine metabolism; Alanine, aspartate and glutamate metabolism; Arginine and proline metabolism; D-Amino acid metabolism; Nitrogen metabolism
